STXBP5: predicted functional interactions
Reactome functional interaction network. Organism: Homo sapiens.

- STXBP5 has a predicted functional interaction (classifier score) with ARRB1 (0.91), SNAP23 (0.94), SNAP25 (0.90), SNAP29 (0.89), STX11 (0.92), STX19 (0.95), STX1A (0.93), STX3 (0.92), STX4 (0.96), STX6 (0.89), VTI1B (0.89).